Organism: Vitis vinifera. Proteins placed by automatic annotation (unreviewed entries).

Sub-pathway: lanosterol from farnesyl diphosphate
Step 1 of 3: squalene synthase (EC 2.5.1.21). Genes: VIT_03s0038g00450 (D7U5I9)
  2 (2E,6E)-farnesyl diphosphate + NADPH + H(+) = squalene + 2 diphosphate + NADP(+) [RHEA:32295]
  2 (2E,6E)-farnesyl diphosphate + NADH + H(+) = squalene + 2 diphosphate + NAD(+) [RHEA:32299]
Step 2 of 3: squalene monooxygenase (EC 1.14.14.17). Genes: VIT_00s0441g00020 (D7TRY4), VIT_00s0525g00020 (D7UE80), VIT_18s0001g08550 (E0CNX7), VIT_03s0088g01150 (F6HBJ9)
  squalene + reduced [NADPH--hemoprotein reductase] + O2 = (S)-2,3-epoxysqualene + oxidized [NADPH--hemoprotein reductase] + H2O + H(+) [RHEA:25282]

Not placed at a step:
Other members. Genes: VIT_03s0088g01140 (A0ACM8QKX6)

Pathway: lanosterol biosynthesis (terpene metabolism) in Vitis vinifera.
